A KEGG organism pathway
Organism: Nocardiopsis akebiae (Prokaryotes > Bacteria > Actinomycetota > Nocardiopsis)
Genes are placed on KEGG's reference pathway by orthology. The organism may not use every step.

[Reactions]
  D-Glucose 1-phosphate => dTDP-glucose. dTTP + D-Glucose 1-phosphate <=> Diphosphate + dTDP-glucose (R02328, EC 2.7.7.24). Catalysed by glucose-1-phosphate thymidylyltransferase: rfbA (KGD83_01530).
  dTDP-glucose => dTDP-4-oxo-6-deoxy-D-glucose. dTDP-glucose <=> dTDP-4-oxo-6-deoxy-D-glucose + H2O (R06513, EC 4.2.1.46). Catalysed by dTDP-glucose 4,6-dehydratase: KGD83_17960, rfbB (KGD83_01535).

Name of this pathway: Acarbose and validamycin biosynthesis - Nocardiopsis akebiae
KEGG pathway nake00525
Class: Metabolism > Biosynthesis of other secondary metabolites
